GMP biosynthesis in Bhargavaea ginsengi

Class: Purine metabolism. Proteins placed by automatic annotation (unreviewed entries).

Sub-pathway: GMP from XMP (L-Gln route)
Step 1 of 1: GMP synthase (glutamine-hydrolyzing) (EC 6.3.5.2). Genes: guaA (SAMN04488127_2591, A0A1H7B2G3)
  XMP + L-glutamine + ATP + H2O = GMP + L-glutamate + AMP + diphosphate + 2 H(+) [RHEA:11680]
